Biotin metabolism in Bacteroides ndongoniae (metagenomic species pangenome msp_0217)
Subsystem of Gut microbiome atlas model msp_0217, a genome-scale metabolic model of Bacteroides ndongoniae (metagenomic species pangenome msp_0217). It holds 5 reactions.
The model file names no subsystems; reactions are grouped by the subsystem or pathway that their identifiers have in BiGG, VMH, KEGG or MetaCyc, so a group may be only a fragment of its pathway.

1. Biotin:CoA ligase (AMP-forming) (rxn00792), EC 6.2.1.11, 6.3.4.9, 6.3.4.10, 6.3.4.11, 6.3.4.15
   PPi + Biotinyl-5-AMP => ATP + H+ + BIOT  (cytosol)

2. 7,8-Diaminononanoate:carbon-dioxide cyclo-ligase (rxn02277), EC 6.3.3.3
   ATP + CO2 + 7-8-Diaminononanoate => ADP + Phosphate + 3 H+ + Dethiobiotin  (cytosol)

3. 6-Carboxyhexanoyl-CoA:L-alanine C-carboxyhexanoyltransferase (rxn02297), EC 2.3.1.47
   L-Alanine + H+ + Pimeloyl-CoA => CoA + CO2 + 8-Amino-7-oxononanoate  (cytosol)

4. S-Adenosyl-L-methionine:8-amino-7-oxononanoate aminotransferase (rxn02312), EC 2.6.1.62
   7-8-Diaminononanoate + S-Adenosyl-4-methylthio-2-oxobutanoate => S-Adenosyl-L-methionine + 8-Amino-7-oxononanoate  (cytosol)

5. Biotinyl-5'-AMP:apo-[carboxylase] ligase (AMP-forming) (rxn06864), EC 6.3.4.9, 6.3.4.10, 6.3.4.11, 6.3.4.15
   Biotinyl-5-AMP + Apo-[carboxylase] => AMP + Holo-[carboxylase]  (cytosol)